Protein glycosylation in Halorubrum xinjiangense

Class: Protein modification. Proteins placed by automatic annotation (unreviewed entries).

Other members. Genes: SAMN04488067_1213 (A0A1G7SJ20)
